EMBL GEMs Patulibacter minatonensis DSM 18081: Arginine and proline metabolism
Organism: Patulibacter minatonensis DSM 18081
38 reactions and 29 genes.
The model file names no subsystems; reactions are grouped by the subsystem or pathway that their identifiers have in BiGG, VMH, KEGG or MetaCyc, so a group may be only a fragment of its pathway.

1. Acetylornithine deacetylase, EC 3.5.1.16
   N2-Acetyl-L-ornithine + H2O => Acetate + Ornithine  (cytosol)
   Genes: WP_036725916.1

2. Ornithine carbamoyltransferase, EC 2.1.3.3
   Carbamoyl phosphate + Ornithine <=> L-Citrulline + H+ + Phosphate  (cytosol)
   Genes: WP_026910680.1

3. Argininosuccinate synthase, EC 6.3.4.5
   L-Aspartate + ATP + L-Citrulline => AMP + N(omega)-(L-Arginino)succinate + H+ + Diphosphate  (cytosol)
   Genes: WP_084270130.1

4. Argininosuccinate lyase, EC 4.3.2.1
   N(omega)-(L-Arginino)succinate <=> L-Arginine + Fumarate  (cytosol)
   Genes: WP_026912222.1

5. Arginine decarboxylase, EC 4.1.1.19
   L-Arginine + H+ => Agmatine + CO2  (cytosol)
   Genes: WP_084269817.1

6. Agmatinase, EC 3.5.3.11
   Agmatine + H2O => Putrescine + Urea  (cytosol)
   Genes: WP_026911819.1

7. Putrescine Transaminase, EC 2.6.1.82
   2-Oxoglutarate + Putrescine => 4-Aminobutanal + L-Glutamate  (cytosol)

8. Aminobutyraldehyde dehydrogenase, EC 1.2.1.3
   4-Aminobutanal + H2O + NAD+ => 4-Aminobutanoate + 2 H+ + NADH  (cytosol)
   Genes: WP_026910938.1 or WP_026911487.1

9. 4-aminobutyrate transaminase, EC 2.6.1.19
   4-Aminobutanoate + 2-Oxoglutarate => L-Glutamate + Succinic semialdehyde  (cytosol)
   Genes: WP_051471094.1

10. N-acetylglutamate synthase, EC 2.3.1.1
   Acetyl-CoA + L-Glutamate => N-Acetyl-L-glutamate + CoA + H+  (cytosol)
   Genes: WP_051472109.1

11. Acetylglutamate kinase, EC 2.7.2.8
   N-Acetyl-L-glutamate + ATP => N-Acetyl-L-glutamyl 5-phosphate + ADP  (cytosol)
   Genes: WP_051472108.1

12. N-acetyl-g-glutamyl-phosphate reductase, EC 1.2.1.38
   N-Acetyl-L-glutamate 5-semialdehyde + NADP+ + Phosphate <=> N-Acetyl-L-glutamyl 5-phosphate + H+ + NADPH  (cytosol)
   Genes: WP_084270131.1

13. Acetylornithine transaminase, EC 2.6.1.11
   N2-Acetyl-L-ornithine + 2-Oxoglutarate <=> N-Acetyl-L-glutamate 5-semialdehyde + L-Glutamate  (cytosol)
   Genes: WP_026912282.1

14. N-acetylornithine deacetylase
   N-Acetyl-L-glutamate 5-semialdehyde + H2O => Acetate + L-Glutamate 5-semialdehyde  (cytosol)
   Genes: WP_036725916.1

15. L-glutamate 5-semialdehyde dehydratase (spontaneous)
   L-Glutamate 5-semialdehyde => 1-Pyrroline-5-carboxylate + H+ + H2O  (cytosol)
   Genes: none (spontaneous)

16. Pyrroline-5-carboxylate reductase, EC 1.5.1.2
   1-Pyrroline-5-carboxylate + 2 H+ + NADPH => NADP+ + L-Proline  (cytosol)
   Genes: WP_051472089.1

17. Pyrroline-5-carboxylate reductase(nadh), EC 1.5.99.8
   1-Pyrroline-5-carboxylate + 2 H+ + NADH => NAD+ + L-Proline  (cytosol)
   Genes: WP_051472089.1

18. Glutamate 5-kinase, EC 2.7.2.11
   ATP + L-Glutamate => ADP + L-Glutamate 5-phosphate  (cytosol)
   Genes: WP_026912741.1

19. Glutamate-5-semialdehyde dehydrogenase, EC 1.2.1.41
   L-Glutamate 5-phosphate + H+ + NADPH => L-Glutamate 5-semialdehyde + NADP+ + Phosphate  (cytosol)
   Genes: WP_051472230.1

20. Glutamate 5 semialdehyde dehydrogenase, EC 1.2.1.41
   L-Glutamate 5-phosphate + H+ + NADH => L-Glutamate 5-semialdehyde + NAD+ + Phosphate  (cytosol)
   Genes: WP_051472230.1

21. 2-keto-4-methylthiobutyrate transamination, EC 2.6.1.5, 2.6.1.57
   L-Glutamate + 2-keto-4-methylthiobutyrate => 2-Oxoglutarate + L-Methionine  (cytosol)
   Genes: WP_036726885.1

22. Ornithine transaminase, EC 2.6.1.13
   2-Oxoglutarate + Ornithine => L-Glutamate + L-Glutamate 5-semialdehyde  (cytosol)
   Genes: WP_026912282.1

23. Gamma-hydroxybutyrate dehydrogenase (NADH), EC 1.1.1.61
   H+ + NADH + Succinic semialdehyde <=> Gamma-hydroxybutyrate + NAD+  (cytosol)
   Genes: WP_026911479.1

24. Succinate-semialdehyde dehydrogenase (NAD), EC 1.2.1.24
   H2O + NAD+ + Succinic semialdehyde => 2 H+ + NADH + Succinate  (cytosol)
   Genes: WP_026910568.1 or WP_026911012.1

25. Succinate-semialdehyde dehydrogenase (NADP), EC 1.2.1.79
   H2O + NADP+ + Succinic semialdehyde => 2 H+ + NADPH + Succinate  (cytosol)
   Genes: WP_026910568.1 or WP_026910988.1 or WP_026911012.1 or WP_051472211.1

26. Spermidine synthase, EC 2.5.1.16
   S-Adenosylmethioninamine + Putrescine => 5-Methylthioadenosine + H+ + Spermidine  (cytosol)
   Genes: WP_084269844.1

27. 5  methylthioadenosine phosphorylase, EC 2.4.2.28
   5-Methylthioadenosine + Phosphate => Adenine + 5-Methylthio-5-deoxy-D-ribose 1-phosphate  (cytosol)
   Genes: WP_026911311.1

28. 5-methylthioribose-1-phosphate isomerase, EC 5.3.1.23
   5-Methylthio-5-deoxy-D-ribose 1-phosphate <=> 5-Methylthio-5-deoxy-D-ribulose 1-phosphate  (cytosol)

29. 5-Methylthio-5-deoxy-D-ribulose 1-phosphate dehydratase, EC 4.2.1.109
   5-Methylthio-5-deoxy-D-ribulose 1-phosphate => H2O + 2,3-diketo-5-methylthio-1-phosphopentane  (cytosol)

30. 2,3-diketo-5-methylthio-1-phosphopentane degradation reaction
   H2O + O2 + 2,3-diketo-5-methylthio-1-phosphopentane => Formate + 2 H+ + Phosphate + 2-keto-4-methylthiobutyrate  (cytosol)

31. L Arginine pyruvate transaminase, EC 2.6.1.84
   L-Arginine + Pyruvate <=> L-Alanine + 2-Oxoarginine  (cytosol)
   Genes: WP_026911796.1

32. Oxoarginine decarboxylase, EC 4.1.1.75
   H+ + 2-Oxoarginine => CO2 + 4-Guanidinobutanal  (cytosol)

33. 4 Guanidinobutanoate, EC 1.2.1.54
   H2O + NAD+ + 4-Guanidinobutanal => 2 H+ + NADH + 4 Guanidinobutanoate  (cytosol)
   Genes: WP_026911538.1

34. 4-Guanidinobutanoate amidinohydrolase, EC 3.5.3.7
   H2O + 4 Guanidinobutanoate => 4-Aminobutanoate + Urea  (cytosol)
   Genes: WP_026911819.1

35. Ornithine Decarboxylase, EC 4.1.1.17
   H+ + Ornithine => CO2 + Putrescine  (cytosol)
   Genes: WP_084269817.1

36. Adenosylmethionine decarboxylase, EC 4.1.1.50
   S-Adenosyl-L-methionine + H+ => S-Adenosylmethioninamine + CO2  (cytosol)

37. Aminopeptidase (pro-gly)
   H2O + L-Prolinylglycine => Glycine + L-Proline  (cytosol)
   Genes: WP_084269969.1

38. Carbamoyl-phosphate synthase (glutamine-hydrolysing), EC 6.3.5.5
   2 ATP + L-Glutamine + H2O + Bicarbonate => 2 ADP + Carbamoyl phosphate + L-Glutamate + 2 H+ + Phosphate  (cytosol)
   Genes: WP_084270060.1 or (WP_026911938.1 and WP_084270060.1)